EMBL GEMs Segetibacter koreensis DSM 18137: Cofactor and Prosthetic Group Biosynthesis
Organism: Segetibacter koreensis DSM 18137
112 reactions and 95 genes.
The model file names no subsystems; reactions are grouped by the subsystem or pathway that their identifiers have in BiGG, VMH, KEGG or MetaCyc, so a group may be only a fragment of its pathway.

1. 4-aminobenzoate synthase (ADCL), EC 4.1.3.38
   4-amino-4-deoxychorismate → 4-Aminobenzoate + H+ + Pyruvate  (cytosol)
   Genes: WP_018616734.1

2. Dihydropteroate synthase (DHPS2), EC 2.5.1.15
   4-Aminobenzoate + 6-hydroxymethyl-dihydropterin pyrophosphate → Dihydropteroate + Diphosphate  (cytosol)
   Genes: WP_018614192.1

3. Dihydrofolate synthase (DHFS), EC 6.3.2.17
   ATP + Dihydropteroate + L-Glutamate → ADP + 7,8-Dihydrofolate + H+ + Phosphate  (cytosol)
   Genes: WP_018615543.1

4. Dihydrofolate reductase (DHFR), EC 1.5.1.3
   7,8-Dihydrofolate + H+ + Nicotinamide adenine dinucleotide phosphate - reduced ⇌ Nicotinamide adenine dinucleotide phosphate + 5,6,7,8-Tetrahydrofolate  (cytosol)
   Genes: WP_018612404.1 or WP_018613271.1

5. 1-deoxy-D-xylulose 5-phosphate synthase (DXPS), EC 2.2.1.7
   Glyceraldehyde 3-phosphate + H+ + Pyruvate → CO2 + 1-deoxy-D-xylulose 5-phosphate  (cytosol)
   Genes: WP_018612035.1

6. 1-deoxy-D-xylulose reductoisomerase (DXPRIi), EC 1.1.1.267
   1-deoxy-D-xylulose 5-phosphate + H+ + Nicotinamide adenine dinucleotide phosphate - reduced → 2-C-methyl-D-erythritol 4-phosphate + Nicotinamide adenine dinucleotide phosphate  (cytosol)
   Genes: WP_018612764.1

7. 2-C-methyl-D-erythritol 4-phosphate cytidylyltransferase (MEPCT), EC 2.7.7.60
   2-C-methyl-D-erythritol 4-phosphate + CTP + H+ → 4-(cytidine 5'-diphospho)-2-C-methyl-D-erythritol + Diphosphate  (cytosol)
   Genes: WP_018613572.1

8. 4-(cytidine 5'-diphospho)-2-C-methyl-D-erythritol kinase (CDPMEK), EC 2.7.1.148
   4-(cytidine 5'-diphospho)-2-C-methyl-D-erythritol + ATP → 2-phospho-4-(cytidine 5'-diphospho)-2-C-methyl-D-erythritol + ADP + H+  (cytosol)
   Genes: WP_018612704.1

9. 2-C-methyl-D-erythritol 2,4-cyclodiphosphate synthase (MECDPS), EC 4.6.1.12
   2-phospho-4-(cytidine 5'-diphospho)-2-C-methyl-D-erythritol → 2-C-methyl-D-erythritol 2,4-cyclodiphosphate + CMP  (cytosol)
   Genes: WP_018617505.1

10. Pyridoxine 5'-phosphate synthase (PDX5PS)
   1-deoxy-D-xylulose 5-phosphate + Nicotinamide adenine dinucleotide + O-Phospho-4-hydroxy-L-threonine → CO2 + H+ + 2 H2O + Nicotinamide adenine dinucleotide - reduced + Pyridoxine 5'-phosphate + Phosphate  (cytosol)
   Genes: WP_018615145.1 or (WP_018612742.1 and WP_018615145.1)

11. Pyridoxine 5'-phosphate oxidase (PDX5POi), EC 1.4.3.5
   O2 + Pyridoxine 5'-phosphate → Hydrogen peroxide + Pyridoxal 5'-phosphate  (cytosol)
   Genes: WP_018617384.1

12. D-alanine transaminase (ALATA_D2)
   D-Alanine + Pyridoxal 5'-phosphate → Pyridoxamine 5'-phosphate + Pyruvate  (cytosol)
   Genes: WP_018616685.1

13. Hypothetical enyme (HYPOE), EC 3.1.3.74
   H2O + Pyridoxamine 5'-phosphate → Phosphate + Pyridoxamine  (cytosol)
   Genes: WP_018617258.1

14. Pyridoxamine 5'-phosphate oxidase (PYAM5PO), EC 1.4.3.5
   H2O + O2 + Pyridoxamine 5'-phosphate → Hydrogen peroxide + Ammonium + Pyridoxal 5'-phosphate  (cytosol)
   Genes: WP_018617384.1

15. Alanine transaminase (ALATA_L2)
   L-Alanine + Pyridoxal 5'-phosphate → Pyridoxamine 5'-phosphate + Pyruvate  (cytosol)
   Genes: WP_018616685.1

16. Pyridoxal 5-phosphate phosphatase (PYDXPP), EC 3.1.3.74
   H2O + Pyridoxal 5'-phosphate → Phosphate + Pyridoxal  (cytosol)
   Genes: WP_018617258.1

17. Pyridoxal kinase (PYDXK), EC 2.7.1.35
   ATP + Pyridoxal → ADP + H+ + Pyridoxal 5'-phosphate  (cytosol)

18. Pyridoxine 5-phosphate phosphatase (PDXPP), EC 3.1.3.74
   H2O + Pyridoxine 5'-phosphate → Phosphate + Pyridoxine  (cytosol)
   Genes: WP_018617258.1

19. Thiazole phosphate synthesis (THZPSN3)
   ATP + Dehydroglycine + 1-deoxy-D-xylulose 5-phosphate + H+ + IscS with bound sulfur + Nicotinamide adenine dinucleotide phosphate - reduced → 4-Methyl-5-(2-phosphoethyl)-thiazole + AMP + CO2 + 2 H2O + IscS sulfur acceptor protein + Nicotinamide adenine dinucleotide phosphate + Diphosphate  (cytosol)

20. Thiamine-phosphate diphosphorylase (TMPPP), EC 2.5.1.3
   2-Methyl-4-amino-5-hydroxymethylpyrimidine diphosphate + 4-Methyl-5-(2-phosphoethyl)-thiazole + H+ → Diphosphate + Thiamin monophosphate  (cytosol)
   Genes: WP_018614533.1 or WP_018614535.1

21. Thiamine-phosphate kinase (TMPK), EC 2.7.4.16
   ATP + Thiamin monophosphate → ADP + Thiamine diphosphate  (cytosol)
   Genes: WP_018616075.1

22. ISC Cysteine desulfuration (ICYSDS)
   L-Cysteine + IscS sulfur acceptor protein → L-Alanine + IscS with bound sulfur  (cytosol)
   Genes: WP_018611312.1 or WP_018614819.1 or WP_033411397.1

23. ISC [2Fe-2S] regeneration (I2FE2SR)
   [2Fe-1S] desulfurated iron-sulfur cluster + IscS with bound sulfur + IscU scaffold protein → 4 H+ + IscS sulfur acceptor protein + IscU with bound [2Fe-2S] cluster  (cytosol)
   Genes: WP_018613335.1 and WP_033411397.1

24. ISC [2Fe-2S] Synthesis II (I2FE2SS2)
   Flavin adenine dinucleotide reduced + 2 Fe2+ + 2 IscS with bound sulfur + IscU with bound [2Fe-2S] cluster → Flavin adenine dinucleotide oxidized + 6 H+ + 2 IscS sulfur acceptor protein + IscU with two bound [2Fe-2S] clusters  (cytosol)

25. ISC [4Fe-4S] Reduction (I4FE4SR)
   Flavin adenine dinucleotide reduced + 2 H+ + IscU with two bound [2Fe-2S] clusters → Flavin adenine dinucleotide oxidized + IscU with bound [4Fe-4S] cluster  (cytosol)
   Genes: WP_018613335.1

26. ISC [4Fe-4S] Transfer (I4FE4ST)
   4 H+ + IscU with bound [4Fe-4S] cluster → [4Fe-4S] iron-sulfur cluster + IscU scaffold protein  (cytosol)
   Genes: WP_018613335.1 and WP_018614159.1

27. Iron-sulfur cluster damage (peroxide, spontaneous) (FESD1s)
   2 [4Fe-4S] iron-sulfur cluster + 2 H+ + Hydrogen peroxide → 2 [3Fe-4S] damaged iron-sulfur cluster + 2 Fe3+ + 2 H2O  (cytosol)
   Genes: none (spontaneous)

28. Iron-sulfur cluster repair (FESR)
   [3Fe-4S] damaged iron-sulfur cluster + Fe2+ → [4Fe-4S] iron-sulfur cluster  (cytosol)
   Genes: WP_018614497.1

29. Lipoate synthase (LIPOS)
   [4Fe-4S] iron-sulfur cluster + 2 S-Adenosyl-L-methionine + H+ + Nicotinamide adenine dinucleotide + Octanoate (protein bound) → [2Fe-2S] iron-sulfur cluster + 2 5'-Deoxyadenosine + 2 Fe2+ + Lipoate (protein bound) + 2 L-Methionine + Nicotinamide adenine dinucleotide - reduced  (cytosol)
   Genes: WP_018613871.1

30. Biotin synthase (BTS5)
   [2Fe-2S] iron-sulfur cluster + S-Adenosyl-L-methionine + Dethiobiotin → [2Fe-1S] desulfurated iron-sulfur cluster + Biotin + 5'-Deoxyadenosine + H+ + L-Methionine  (cytosol)
   Genes: WP_018611323.1

31. SUF [2Fe-2S] regeneration (S2FE2SR)
   [2Fe-1S] desulfurated iron-sulfur cluster + ATP + H2O + SufBCD scaffold complex + SufSE with bound sulfur → ADP + 5 H+ + Phosphate + SufBCD with bound [2Fe-2S] cluster + SufSE sulfur acceptor complex  (cytosol)
   Genes: WP_018614150.1 and WP_018614151.1 and WP_018614153.1 and WP_018614155.1 and WP_018614157.1

32. SUF [2Fe-2S] Transfer (S2FE2ST)
   4 H+ + SufBCD with bound [2Fe-2S] cluster → [2Fe-2S] iron-sulfur cluster + SufBCD scaffold complex  (cytosol)

33. SUF Cysteine desulfuration (SCYSDS)
   L-Cysteine + SufSE sulfur acceptor complex → L-Alanine + SufSE with bound sulfur  (cytosol)
   Genes: WP_018614150.1 and WP_018614151.1

34. Biotin synthase (BTS3r), EC 2.8.1.6
   Dethiobiotin + 2 Sulfur ⇌ Biotin + Hydrogen sulfide  (cytosol)

35. 5'-deoxyadenosine nuclosidase (5DOAN)
   5'-Deoxyadenosine + H2O → 5'-deoxyribose + Adenine  (cytosol)
   Genes: WP_018614130.1

36. Ferrochelatase (FCLT), EC 4.99.1.1
   Fe2+ + Protoporphyrin → 2 H+ + Protoheme  (cytosol)
   Genes: WP_018617275.1

37. Sirohydrochlorin ferrochelatase (SHCHF), EC 4.99.1.4
   Fe2+ + Sirohydrochlorin → 3 H+ + Siroheme  (cytosol)
   Genes: WP_018617153.1 or WP_018617194.1

38. ISC [2Fe-2S] Transfer (I2FE2ST)
   4 H+ + IscU with bound [2Fe-2S] cluster → [2Fe-2S] iron-sulfur cluster + IscU scaffold protein  (cytosol)
   Genes: WP_018613335.1 and WP_018614159.1

39. S-adenosylmethione:2-demethylmenaquinone methyltransferase (AMMQT8_2)
   2-Demethylmenaquinone 8 + S-Adenosyl-L-methionine → S-Adenosyl-L-homocysteine + H+ + Menaquinone 8  (cytosol)
   Genes: WP_018615859.1

40. 4-amino-2-methyl-5-phosphomethylpyrimidine synthetase (AMPMS)
   5-amino-1-(5-phospho-D-ribosyl)imidazole + H2O → 4-Amino-2-methyl-5-phosphomethylpyrimidine + 2 Formate + 4 H+  (cytosol)
   Genes: WP_018614536.1

41. Phosphomethylpyrimidine kinase (PMPK), EC 2.7.4.7
   4-Amino-2-methyl-5-phosphomethylpyrimidine + ATP → 2-Methyl-4-amino-5-hydroxymethylpyrimidine diphosphate + ADP  (cytosol)
   Genes: WP_018614534.1

42. 4-amino-2-methyl-5-phosphomethylpyrimidine synthetase (AMPMS2)
   5-amino-1-(5-phospho-D-ribosyl)imidazole + H2O + Nicotinamide adenine dinucleotide → 4-Amino-2-methyl-5-phosphomethylpyrimidine + 2 Formate + 3 H+ + Nicotinamide adenine dinucleotide - reduced  (cytosol)
   Genes: WP_018614536.1

43. Aspartate 1-decarboxylase (ASP1DC), EC 4.1.1.15
   L-Aspartate + H+ → Beta-Alanine + CO2  (cytosol)
   Genes: WP_018614053.1

44. Pantothenate synthase (PANTS), EC 6.3.2.1
   Beta-Alanine + ATP + (R)-Pantoate → AMP + H+ + (R)-Pantothenate + Diphosphate  (cytosol)
   Genes: WP_018611959.1

45. Pantothenate kinase (PNTK), EC 2.7.1.33
   ATP + (R)-Pantothenate → D-4'-Phosphopantothenate + ADP + H+  (cytosol)
   Genes: WP_018616236.1

46. Phosphopantothenate-cysteine ligase (PPNCL2), EC 6.3.2.5
   D-4'-Phosphopantothenate + CTP + L-Cysteine → N-((R)-4-Phosphopantothenoyl)-L-cysteine + CMP + H+ + Diphosphate  (cytosol)
   Genes: WP_018616181.1

47. Phosphopantothenoylcysteine decarboxylase (PPCDC), EC 4.1.1.36
   N-((R)-4-Phosphopantothenoyl)-L-cysteine + H+ → CO2 + Pantetheine 4'-phosphate  (cytosol)
   Genes: WP_018616181.1

48. Pantetheine-phosphate adenylyltransferase (PTPATi), EC 2.7.7.3
   ATP + H+ + Pantetheine 4'-phosphate → Dephospho-CoA + Diphosphate  (cytosol)
   Genes: WP_018613532.1

49. Dephospho-CoA kinase (DPCOAK), EC 2.7.1.24
   ATP + Dephospho-CoA → ADP + Coenzyme A + H+  (cytosol)
   Genes: WP_018611468.1

50. L-aspartate oxidase (ASPO6), EC 1.4.3.16
   L-Aspartate + O2 → H+ + Hydrogen peroxide + Iminoaspartate  (cytosol)

51. Quinolinate synthase (QULNS), EC 2.5.1.72
   Dihydroxyacetone phosphate + Iminoaspartate → 2 H2O + Phosphate + Quinolinate  (cytosol)
   Genes: WP_018616092.1

52. Nicotinate-nucleotide diphosphorylase (carboxylating) (NNDPR), EC 2.4.2.19
   2 H+ + 5-Phospho-alpha-D-ribose 1-diphosphate + Quinolinate → CO2 + Nicotinate D-ribonucleotide + Diphosphate  (cytosol)
   Genes: WP_026259894.1

53. Biotin synthase (ala-L producing) (BTS2)
   L-Cysteine + Dethiobiotin → L-Alanine + Biotin + 2 H+  (cytosol)
   Genes: WP_018611323.1

54. Biotin synthase (BTS4), EC 2.8.1.6
   S-Adenosyl-L-methionine + Dethiobiotin + Sulfur → Biotin + 5'-Deoxyadenosine + H+ + L-Methionine  (cytosol)
   Genes: WP_018611323.1

55. 3,4-Dihydroxy-2-butanone-4-phosphate synthase (DB4PS), EC 4.1.99.12
   D-Ribulose 5-phosphate → 3,4-dihydroxy-2-butanone 4-phosphate + Formate + H+  (cytosol)
   Genes: WP_018615001.1

56. Riboflavin synthase (RBFSa), EC 2.5.1.78
   4-(1-D-Ribitylamino)-5-aminouracil + 3,4-dihydroxy-2-butanone 4-phosphate → 6,7-Dimethyl-8-(1-D-ribityl)lumazine + 2 H2O + Phosphate  (cytosol)
   Genes: WP_018615518.1 or (WP_018611415.1 and WP_018615518.1)

57. Riboflavin synthase (RBFSb), EC 2.5.1.9
   2 6,7-Dimethyl-8-(1-D-ribityl)lumazine → 4-(1-D-Ribitylamino)-5-aminouracil + Riboflavin  (cytosol)
   Genes: WP_018615518.1 or (WP_018611415.1 and WP_018615518.1)

58. Riboflavin kinase (RBFK), EC 2.7.1.26
   ATP + Riboflavin → ADP + FMN + H+  (cytosol)
   Genes: WP_018615166.1

59. FMN adenylyltransferase (FMNAT), EC 2.7.7.2
   ATP + FMN + H+ → Flavin adenine dinucleotide oxidized + Diphosphate  (cytosol)
   Genes: WP_018615166.1

60. 1-hydroxy-2-methyl-2-(E)-butenyl 4-diphosphate reductase (dmpp) (DMPPS), EC 1.17.1.2
   H+ + 1-hydroxy-2-methyl-2-(E)-butenyl 4-diphosphate + Nicotinamide adenine dinucleotide - reduced → Dimethylallyl diphosphate + H2O + Nicotinamide adenine dinucleotide  (cytosol)
   Genes: WP_018611761.1

61. Dimethylallyltranstransferase (DMATT), EC 2.5.1.1
   Dimethylallyl diphosphate + Isopentenyl diphosphate → Geranyl diphosphate + Diphosphate  (cytosol)
   Genes: WP_018612229.1 or WP_018616177.1

62. Geranyltranstransferase (GRTT), EC 2.5.1.10
   Geranyl diphosphate + Isopentenyl diphosphate → Farnesyl diphosphate + Diphosphate  (cytosol)
   Genes: WP_018612229.1 or WP_018616177.1

63. Octaprenyl pyrophosphate synthase (OCTDPS), EC 2.5.1.90
   Farnesyl diphosphate + 5 Isopentenyl diphosphate → All-trans-Octaprenyl diphosphate + 5 Diphosphate  (cytosol)
   Genes: WP_018616177.1

64. 1,4-dihydroxy-2-naphthoate octaprenyltransferase (DHNAOT4), EC 2.5.1.74
   1,4-Dihydroxy-2-naphthoate + H+ + All-trans-Octaprenyl diphosphate → 2-Demethylmenaquinol 8 + CO2 + Diphosphate  (cytosol)
   Genes: WP_018614990.1 and WP_018616693.1

65. S-adenosylmethione:2-demthylmenaquinole methyltransferase (menaquinone 8) (AMMQLT8), EC 2.1.1.163
   2-Demethylmenaquinol 8 + S-Adenosyl-L-methionine → S-Adenosyl-L-homocysteine + H+ + Menaquinol 8  (cytosol)
   Genes: WP_018613574.1 or WP_018615859.1

66. Undecaprenyl diphosphate synthase (UDCPDPS), EC 2.5.1, 2.5.1.31, 2.5.1.
   Farnesyl diphosphate + 8 Isopentenyl diphosphate → 8 Diphosphate + Undecaprenyl diphosphate  (cytosol)
   Genes: WP_018616146.1

67. Isopentenyl-diphosphate D-isomerase (IPDDI), EC 5.3.3.2
   Isopentenyl diphosphate ⇌ Dimethylallyl diphosphate  (cytosol)
   Genes: WP_018616270.1

68. Erythrose 4-phosphate dehydrogenase (E4PD), EC 1.2.1.72
   D-Erythrose 4-phosphate + H2O + Nicotinamide adenine dinucleotide ⇌ 4-Phospho-D-erythronate + 2 H+ + Nicotinamide adenine dinucleotide - reduced  (cytosol)

69. Erythronate 4-phosphate (4per) dehydrogenase (PERD), EC 1.1.1.290
   4-Phospho-D-erythronate + Nicotinamide adenine dinucleotide ⇌ H+ + Nicotinamide adenine dinucleotide - reduced + 2-Oxo-3-hydroxy-4-phosphobutanoate  (cytosol)
   Genes: WP_018615143.1

70. O-Phospho-4-hydroxy-L-threonine:2-oxoglutarate aminotransferase (OHPBAT), EC 2.6.1.52
   L-Glutamate + 2-Oxo-3-hydroxy-4-phosphobutanoate ⇌ 2-Oxoglutarate + O-Phospho-4-hydroxy-L-threonine  (cytosol)
   Genes: WP_018616057.1

71. 4-Hydroxy-L-threonine synthase (4HTHRS), EC 4.2.3.1
   H2O + O-Phospho-4-hydroxy-L-threonine → 4-Hydroxy-L-threonine + Phosphate  (cytosol)
   Genes: WP_018617253.1

72. 4-Hydroxy-L-threonine kinase (4HTHRK), EC 2.7.1
   4-Hydroxy-L-threonine + ATP → ADP + H+ + O-Phospho-4-hydroxy-L-threonine  (cytosol)

73. GDP diphosphokinase (GDPDPK), EC 2.7.6.5
   ATP + GDP → AMP + H+ + Guanosine 3',5'-bis(diphosphate)  (cytosol)
   Genes: WP_018611996.1

74. Guanosine-3',5'-bis(diphosphate) 3'-diphosphatase (PPGPPDP), EC 3.1.7.2
   H2O + Guanosine 3',5'-bis(diphosphate) → GDP + Diphosphate  (cytosol)
   Genes: WP_018611180.1

75. Glutathione oxidoreductase (GTHOr), EC 1.8.1.7
   Oxidized glutathione + H+ + Nicotinamide adenine dinucleotide phosphate - reduced ⇌ 2 Reduced glutathione + Nicotinamide adenine dinucleotide phosphate  (cytosol)

76. Glutathione hydralase (periplasmic) (GTHRDHpp), EC 3.4.19, 3.4.19.13
   Reduced glutathione + H2O → Cys-Gly + L-Glutamate  (periplasm)
   Genes: WP_018614453.1

77. GTP cyclohydrolase I (GTPCI), EC 3.5.4.16
   GTP + H2O → 2-Amino-4-hydroxy-6-(erythro-1,2,3-trihydroxypropyl)dihydropteridine triphosphate + Formate + H+  (cytosol)
   Genes: WP_018613655.1

78. Dihydroneopterin triphosphate pyrophosphatase (DNTPPA), EC 3.6.1.67
   2-Amino-4-hydroxy-6-(erythro-1,2,3-trihydroxypropyl)dihydropteridine triphosphate + H2O → Dihydroneopterin monophosphate + H+ + Diphosphate  (cytosol)
   Genes: WP_018616510.1 or WP_018617439.1

79. Dihydroneopterin monophosphate dephosphorylase (DNMPPA), EC 3.6.1.-
   Dihydroneopterin monophosphate + H2O → Dihydroneopterin + Phosphate  (cytosol)
   Genes: WP_018615856.1 or WP_018616510.1 or WP_018617439.1

80. Dihydroneopterin aldolase reversible (DHNPA2r), EC 4.1.2.25
   Dihydroneopterin ⇌ 6-hydroxymethyl dihydropterin + Glycolaldehyde  (cytosol)
   Genes: WP_018612846.1 or WP_018615659.1

81. 6-hydroxymethyl-dihydropterin pyrophosphokinase (HPPK2), EC 2.7.6.3
   6-hydroxymethyl dihydropterin + ATP → 6-hydroxymethyl-dihydropterin pyrophosphate + AMP + H+  (cytosol)
   Genes: WP_018616476.1

82. GTP cyclohydrolase II (25drapp) (GTPCII2), EC 3.5.4.25
   GTP + 3 H2O → 2,5-Diamino-6-(ribosylamino)-4-(3H)-pyrimidinone 5'-phosphate + Formate + 2 H+ + Diphosphate  (cytosol)
   Genes: WP_018615001.1

83. Diaminohydroxyphosphoribosylaminopryrimidine deaminase (25drapp) (DHPPDA2), EC 3.5.4.26
   2,5-Diamino-6-(ribosylamino)-4-(3H)-pyrimidinone 5'-phosphate + H+ + H2O → 5-Amino-6-(5'-phosphoribosylamino)uracil + Ammonium  (cytosol)
   Genes: WP_026260052.1

84. 5-amino-6-(5-phosphoribosylamino)uracil reductase (APRAUR), EC 1.1.1.193
   5-Amino-6-(5'-phosphoribosylamino)uracil + H+ + Nicotinamide adenine dinucleotide phosphate - reduced → 5-Amino-6-(5'-phosphoribitylamino)uracil + Nicotinamide adenine dinucleotide phosphate  (cytosol)
   Genes: WP_026260052.1

85. Pyrimidine phosphatase (PMDPHT), EC 3.1.3.-
   5-Amino-6-(5'-phosphoribitylamino)uracil + H2O → 4-(1-D-Ribitylamino)-5-aminouracil + Phosphate  (cytosol)

86. GTP diphosphokinase (GTPDPK), EC 2.7.6.5
   ATP + GTP → AMP + Guanosine 3'-diphosphate 5'-triphosphate + H+  (cytosol)
   Genes: WP_018611996.1

87. Guanosine 3'-diphosphate 5'-triphosphate 3'-diphosphatase (GDPTPDP), EC 3.1.7.2
   Guanosine 3'-diphosphate 5'-triphosphate + H2O → GTP + Diphosphate  (cytosol)
   Genes: WP_018611180.1

88. Hydroxymethylpyrimidine kinase (ATP) (HMPK1), EC 2.7.1.49
   4-Amino-5-hydroxymethyl-2-methylpyrimidine + ATP → 4-Amino-2-methyl-5-phosphomethylpyrimidine + ADP + H+  (cytosol)
   Genes: WP_018614534.1

89. 1-hydroxy-2-methyl-2-(E)-butenyl 4-diphosphate reductase (ipdp) (IPDPS), EC 1.17.1.2
   H+ + 1-hydroxy-2-methyl-2-(E)-butenyl 4-diphosphate + Nicotinamide adenine dinucleotide - reduced → H2O + Isopentenyl diphosphate + Nicotinamide adenine dinucleotide  (cytosol)
   Genes: WP_018611761.1

90. Lipoyl(octanoyl) transferase (LIPOCT)
   H+ + Octanoyl-ACP (n-C8:0ACP) → Acyl carrier protein + Octanoate (protein bound)  (cytosol)
   Genes: WP_018615796.1

91. 3-methyl-2-oxobutanoate hydroxymethyltransferase (MOHMT), EC 2.1.2.11
   3-Methyl-2-oxobutanoate + H2O + 5,10-Methylenetetrahydrofolate → 2-Dehydropantoate + 5,6,7,8-Tetrahydrofolate  (cytosol)
   Genes: WP_018611295.1

92. 2-dehydropantoate 2-reductase (DPR), EC 1.1.1.169
   2-Dehydropantoate + H+ + Nicotinamide adenine dinucleotide phosphate - reduced → Nicotinamide adenine dinucleotide phosphate + (R)-Pantoate  (cytosol)

93. NAD diphosphatase (NADDP), EC 3.6.1.9
   H2O + Nicotinamide adenine dinucleotide → AMP + 2 H+ + NMN  (cytosol)
   Genes: WP_018617387.1

94. Nicotinamide-nucleotide adenylyltransferase (NMNAT), EC 2.7.7.18
   ATP + H+ + NMN → Nicotinamide adenine dinucleotide + Diphosphate  (cytosol)
   Genes: WP_018616070.1 or WP_018616083.1

95. NAD kinase (NADK), EC 2.7.1.23
   ATP + Nicotinamide adenine dinucleotide → ADP + H+ + Nicotinamide adenine dinucleotide phosphate  (cytosol)
   Genes: WP_018616143.1

96. NAD synthase (nh3) (NADS1), EC 6.3.1.5
   ATP + Deamino-NAD+ + Ammonium → AMP + H+ + Nicotinamide adenine dinucleotide + Diphosphate  (cytosol)
   Genes: WP_018616383.1

97. Nmn hydrolysis (NMNR), EC 3.1.3.5
   H2O + NMN → Phosphate + N Ribosylnicotinamide C11H15N2O5  (extracellular space)
   Genes: WP_018617155.1

98. Nicotinamidase (NNAM), EC 3.5.1.19
   H2O + Nicotinamide → Nicotinate + Ammonium  (cytosol)
   Genes: WP_018616721.1

99. Ribosylnicotinamide kinase (RNMK), EC 2.7.1.22
   ATP + N Ribosylnicotinamide C11H15N2O5 → ADP + H+ + NMN  (cytosol)
   Genes: WP_018616070.1

100. Tyrosine lyase (TYRL), EC 4.1.99.19
   S-Adenosyl-L-methionine + Nicotinamide adenine dinucleotide phosphate - reduced + L-Tyrosine → P-Cresol + 5'-Deoxyadenosine + Dehydroglycine + H+ + L-Methionine + Nicotinamide adenine dinucleotide phosphate  (cytosol)
   Genes: WP_018614532.1

101. Coproporphyrinogen oxidase (O2 required) (CPPPGO), EC 1.3.3.3
   Coproporphyrinogen III + 2 H+ + O2 → 2 CO2 + 2 H2O + Protoporphyrinogen IX  (cytosol)
   Genes: WP_018614183.1 or WP_018617270.1

102. Protoporphyrinogen oxidase (aerobic) (PPPGO), EC 1.3.3.4
   1.5 O2 + Protoporphyrinogen IX → 3 H2O + Protoporphyrin  (cytosol)
   Genes: WP_018613343.1 or WP_018617277.1

103. Oxygen Independent coproporphyrinogen-III oxidase (CPPPGO2), EC 1.3.99.22
   2 S-Adenosyl-L-methionine + Coproporphyrinogen III → 2 CO2 + 2 5'-Deoxyadenosine + 2 L-Methionine + Protoporphyrinogen IX  (cytosol)
   Genes: WP_018617441.1

104. Glutamate-1-semialdehyde aminotransferase (G1SAT), EC 5.4.3.8
   L-Glutamate 1-semialdehyde ⇌ 5-Amino-4-oxopentanoate  (cytosol)
   Genes: WP_018617267.1

105. Porphobilinogen synthase (PPBNGS), EC 4.2.1.24
   2 5-Amino-4-oxopentanoate → H+ + 2 H2O + Porphobilinogen  (cytosol)
   Genes: WP_018617268.1

106. Hydroxymethylbilane synthase (HMBS), EC 4.3.1.8
   H2O + 4 Porphobilinogen → Hydroxymethylbilane + 4 Ammonium  (cytosol)
   Genes: WP_018617273.1

107. Uroporphyrinogen-III synthase (UPP3S), EC 4.2.1.75
   Hydroxymethylbilane → H2O + Uroporphyrinogen III  (cytosol)
   Genes: WP_018615529.1 or WP_018617272.1

108. Uroporphyrinogen methyltransferase (UPP3MT), EC 2.1.1.107
   2 S-Adenosyl-L-methionine + Uroporphyrinogen III → 2 S-Adenosyl-L-homocysteine + Dihydrosirohydrochlorin + H+  (cytosol)
   Genes: WP_018615529.1 or WP_018617153.1 or WP_018617194.1

109. Sirohydrochlorin dehydrogenase (NAD) (SHCHD2), EC 1.3.1.76
   Dihydrosirohydrochlorin + Nicotinamide adenine dinucleotide → H+ + Nicotinamide adenine dinucleotide - reduced + Sirohydrochlorin  (cytosol)
   Genes: WP_018617153.1 or WP_018617194.1

110. Uroporphyrinogen decarboxylase (uroporphyrinogen III) (UPPDC1), EC 4.1.1.37
   4 H+ + Uroporphyrinogen III → 4 CO2 + Coproporphyrinogen III  (cytosol)
   Genes: WP_018617271.1

111. Glutamyl-tRNA reductase (GLUTRR), EC 1.2.1.70
   L-Glutamyl-tRNA(Glu) + H+ + Nicotinamide adenine dinucleotide phosphate - reduced → L-Glutamate 1-semialdehyde + Nicotinamide adenine dinucleotide phosphate + TRNA (Glu)  (cytosol)
   Genes: WP_018617274.1

112. Glutamyl-tRNA synthetase (GLUTRS), EC 6.1.1.24
   ATP + L-Glutamate + TRNA (Glu) → AMP + L-Glutamyl-tRNA(Glu) + Diphosphate  (cytosol)
   Genes: WP_018617247.1

Genes: WP_018617253.1, WP_018614130.1, WP_018616734.1, WP_018616685.1, WP_018613574.1, WP_018615859.1, WP_018614536.1, WP_026260052.1, WP_018614053.1, WP_018611323.1, WP_018612704.1, WP_018614183.1, WP_018617270.1, WP_018617441.1, WP_018615001.1, WP_018612404.1, WP_018613271.1, WP_018615543.1, WP_018614990.1, WP_018616693.1, WP_018612846.1, WP_018615659.1, WP_018614192.1, WP_018612229.1, WP_018616177.1, WP_018611761.1, WP_018615856.1, WP_018616510.1, WP_018617439.1, WP_018611468.1, WP_018612764.1, WP_018612035.1, WP_018617275.1, WP_018614497.1, WP_018615166.1, WP_018617267.1, WP_018611996.1, WP_018611180.1, WP_018617274.1, WP_018617247.1, WP_018614453.1, WP_018613655.1, WP_018617273.1, WP_018614534.1, WP_018616476.1, WP_018617258.1, WP_018613335.1, WP_033411397.1, WP_018614159.1, WP_018611312.1, WP_018614819.1, WP_018616270.1, WP_018615796.1, WP_018613871.1, WP_018617505.1, WP_018613572.1, WP_018611295.1, WP_018617387.1, WP_018616143.1, WP_018616383.1, WP_018616070.1, WP_018616083.1, WP_018617155.1, WP_018616721.1, WP_026259894.1, WP_018616057.1, WP_018611959.1, WP_018617384.1, WP_018615145.1, WP_018612742.1, WP_018615143.1, WP_018616236.1, WP_018617268.1, WP_018616181.1, WP_018613343.1, WP_018617277.1, WP_018613532.1, WP_018616092.1, WP_018615518.1, WP_018611415.1, WP_018614150.1, WP_018614151.1, WP_018614153.1, WP_018614155.1, WP_018614157.1, WP_018617153.1, WP_018617194.1, WP_018616075.1, WP_018614533.1, WP_018614535.1, WP_018614532.1, WP_018616146.1, WP_018615529.1, WP_018617272.1, WP_018617271.1